# beta-Lactam resistance - Halobacteriovorax marinus
KEGG pathway bmx01501
Organism: Halobacteriovorax marinus (Prokaryotes > Bacteria > Bdellovibrionota > Halobacteriovorax)
Genes are placed on KEGG's reference pathway by orthology. The organism may not use every step.
Class: Human Diseases > Drug resistance: antimicrobial

[Interactions and regulation (reference wiring, genes placed by orthology)]
- beta-Lactam antibiotics inhibits BMS_3348 [mrcA], BMS_2914 [mrdA], ftsI and the complex of BMS_0453 [acrB] + BMS_2839 [tolC].

[Genes]
- BMS_2465: putative sugar hydrolase [K01207; EC 3.2.1.52]
- nagZ (BMS_3230): beta-hexosaminidase [K01207; EC 3.2.1.52]
- BMS_0453: probable membrane protein [K18138]
- BMS_2839: putative outer membrane efflux protein [K12340]
- BMS_3348: putative peptidoglycan transglycosylase penicillin-binding protein 1A [K05366; EC 2.4.99.28, 3.4.16.4]
- BMS_2914: penicillin-binding protein [K05515; EC 3.4.16.4]
- ftsI (BMS_0059): putative penicillin-binding protein [K03587; EC 3.4.16.4]
